EMBL GEMs Acinetobacter apis ANC 5114: Folate Metabolism
Organism: Acinetobacter apis ANC 5114
12 reactions and 7 genes.
The model file names no subsystems; reactions are grouped by the subsystem or pathway that their identifiers have in BiGG, VMH, KEGG or MetaCyc, so a group may be only a fragment of its pathway.

- 2-Amino-4-hydroxy-6-(erythro-1,2,3-trihydroxypropyl)dihydropteridine triphosphate + 3 H2O => Dihydroneopterin + 2 H+ + 3 Phosphate in the cytosol. Alkaline phosphatase  Dihydroneopterin (EC 3.1.3.1), encoded by WP_088822790.1.
- 2 H+ + 5forthf c => 5,10-Methenyltetrahydrofolate + Ammonium in the cytosol. Formimidoyltransferase cyclodeaminase reversible (EC 4.3.1.4), no gene assigned.
- H2O + 5,10-Methenyltetrahydrofolate <=> 10-Formyltetrahydrofolate + H+ in the cytosol. Methenyltetrahydrofolate cyclohydrolase (EC 3.5.4.9), encoded by WP_088822322.1.
- 10-Formyltetrahydrofolate + H2O => Formate + H+ + 5,6,7,8-Tetrahydrofolate in the cytosol. Formyltetrahydrofolate deformylase (EC 3.5.1.10), encoded by WP_088823461.1.
- ATP + Formate + 5,6,7,8-Tetrahydrofolate => 10-Formyltetrahydrofolate + ADP + Phosphate in the cytosol. Formate-tetrahydrofolate ligase (EC 6.3.4.3), encoded by WP_088822322.1.
- L-Glutamate + 5forthf c <=> H+ + 5,6,7,8-Tetrahydrofolate + N-Formimidoyl-L-glutamate in the cytosol. Formimidoyltransferase cyclodeaminase (EC 4.3.1.4), no gene assigned.
- 5,10-Methylenetetrahydrofolate + NADP+ <=> 5,10-Methenyltetrahydrofolate + NADPH in the cytosol. Methylenetetrahydrofolate dehydrogenase (NADP) (EC 1.5.1.5), encoded by WP_088822322.1.
- H2O + 5,10-Methenyltetrahydrofolate => 5-Formyltetrahydrofolate + H+ in the cytosol. Tetrahydrofolate aminomethyltransferase (EC 2.1.2.10), encoded by WP_088823021.1.
- 5-Formyltetrahydrofolate + H+ => H2O + 5,10-Methenyltetrahydrofolate in the cytosol. Aminomethyltransferase (EC 2.1.2.10), encoded by WP_088822317.1.
- Glycolaldehyde + H2O + NAD+ => Glycolate + 2 H+ + NADH in the cytosol. Glycolaldehyde dehydrogenase (EC 1.2.1.21), encoded by WP_088822776.1.
- 7,8-Dihydrofolate + NADP+ <=> NADPH + Folate in the cytosol. Dihydrofolate reductase, encoded by WP_088823317.1.
- NADPH + Folate => 7,8-Dihydrofolate + NADP+ in the cytosol. Folate reductase (EC 1.5.1.3), encoded by WP_088823317.1.